Pathway: Glycerolipid metabolism - Ornithinimicrobium pratense
KEGG pathway serw00561
Organism: Ornithinimicrobium pratense (Prokaryotes > Bacteria > Actinomycetota > Ornithinimicrobium)
Genes are placed on KEGG's reference pathway by orthology. The organism may not use every step.
Class: Metabolism > Lipid metabolism

## Reactions
* 1-Acyl-sn-glycerol 3-phosphate => Phosphatidate. Phosphatidate + CoA <=> 1-Acyl-sn-glycerol 3-phosphate + Acyl-CoA (R02241, EC 2.3.1.51). Catalysed by 1-acyl-sn-glycerol-3-phosphate acyltransferase: FY030_01450, FY030_05535.
* UDP-6-sulfoquinovose + 1,2-Diacyl-sn-glycerol => Sulfoquinovosyldiacylglycerol. UDP-6-sulfoquinovose + 1,2-Diacyl-sn-glycerol <=> Sulfoquinovosyldiacylglycerol + UDP (R06867). Catalysed by sulfoquinovosyltransferase: FY030_12595.
* sn-Glycerol 3-phosphate => Glycerol. sn-Glycerol 3-phosphate + H2O <=> Glycerol + Orthophosphate (R00841, EC 3.1.3.21). Catalysed by glycerol-1-phosphatase: FY030_08910.
* Glycerol => sn-Glycerol 3-phosphate. ATP + Glycerol <=> ADP + sn-Glycerol 3-phosphate (R00847, EC 2.7.1.30). Catalysed by glycerol kinase: glpK (FY030_09690).
* 1,2-Diacyl-sn-glycerol => Phosphatidate. ATP + 1,2-Diacyl-sn-glycerol <=> ADP + Phosphatidate (R02240, EC 2.7.1.107). Catalysed by diacylglycerol kinase (ATP): FY030_06115, FY030_07915.
* Digalactosyl-diacylglycerol => 1,2-Diacyl-3-beta-D-galactosyl-sn-glycerol. Digalactosyl-diacylglycerol + H2O <=> 1,2-Diacyl-3-beta-D-galactosyl-sn-glycerol + D-Galactose (R04470, EC 3.2.1.22). Catalysed by alpha-galactosidase: FY030_07225.
* 1,2-Diacyl-sn-glycerol => 1,2-Diacyl-3-alpha-D-glucosyl-sn-glycerol. UDP-glucose + 1,2-Diacyl-sn-glycerol <=> UDP + 1,2-Diacyl-3-alpha-D-glucosyl-sn-glycerol (R10850, EC 2.4.1.337). Catalysed by 1,2-diacylglycerol 3-alpha-glucosyltransferase: FY030_07075.
* Glycerone => Glycerone phosphate. Phosphoenolpyruvate + Glycerone <=> Pyruvate + Glycerone phosphate (R01012, EC 2.7.1.121). Catalysed by phosphoenolpyruvate---glycerone phosphotransferase subunit DhaK: dhaK (FY030_09380); phosphoenolpyruvate---glycerone phosphotransferase subunit DhaL: dhaL (FY030_09375).
* D-Glyceraldehyde <=> D-Glycerate. D-Glyceraldehyde + NAD+ + H2O <=> D-Glycerate + NADH + H+ (R01752, EC 1.2.1.3). Catalysed by aldehyde dehydrogenase (NAD+): FY030_06990.
* D-Glycerate => 2-Phospho-D-glycerate. D-Glycerate + ATP <=> 2-Phospho-D-glycerate + ADP (R08572, EC 2.7.1.165). Catalysed by glycerate 2-kinase: FY030_05430, FY030_15705.
